Urate degradation in Delphinapterus leucas

Class: Purine metabolism. Proteins placed by automatic annotation (unreviewed entries).

Sub-pathway: (S)-allantoin from urate
Step 1 of 3: factor independent urate hydroxylase (EC 1.7.3.3). Genes: LOC111178377 (A0A2Y9P065)
  urate + O2 + H2O = 5-hydroxyisourate + H2O2 [RHEA:21368]
Step 3 of 3: 2-oxo-4-hydroxy-4-carboxy-5-ureidoimidazoline decarboxylase (EC 4.1.1.97). Genes: URAD (A0A2Y9N6B5)
  5-hydroxy-2-oxo-4-ureido-2,5-dihydro-1H-imidazole-5-carboxylate + H(+) = (S)-allantoin + CO2 [RHEA:26301]
